AGORA2 Coprococcus eutactus ERR1022287: Valine, leucine, and isoleucine metabolism
Organism: Coprococcus eutactus ERR1022287
24 reactions and 15 genes.

1. (R)-2,3-Dihydroxy-3-methylpentanoate:NADP+ oxidoreductase, EC 1.1.1.86
   (R)-2,3-Dihydroxy-3-methylpentanoate + NADP+ <=> (R)-3-Hydroxy-3-methyl-2-oxopentanoate + H+ + NADPH  (cytosol)
   Genes: ERR1022287.contigs.RAST.CDS.1884
   MetaNetX MNXR83171

2. (S)-2-Aceto-2-hydroxybutanoate isomerase, EC 1.1.1.86, 5.4.99.3
   (S)-2-Aceto-2-hydroxybutanoate <=> (R)-3-Hydroxy-3-methyl-2-oxopentanoate  (cytosol)
   Genes: ERR1022287.contigs.RAST.CDS.1884
   MetaNetX MNXR76597

3. acyl-CoA dehydrogenase (Isobutiryl-CoA), EC 1.3.8.1
   2 isobutyryl-CoA(4-) + O2 => 2 2-Methylprop-2-enoyl-CoA + 2 H2O  (cytosol)
   Genes: ERR1022287.contigs.RAST.CDS.1949
   MetaNetX MNXR428

4. dihydroxy-acid dehydratase (2,3-dihydroxy-3-methylbutanoate), EC 4.2.1.9
   (R)-2,3-Dihydroxy-3-methylbutanoate => 3-methyl-2-oxobutanoate + H2O  (cytosol)
   Genes: ERR1022287.contigs.RAST.CDS.2197
   MetaNetX MNXR68691

5. 3-methyl-2-oxobutanoate synthase, EC 2.3.3.13, 4.1.3.12
   3-Carboxy-3-hydroxy-4-methylpentanoate + CoA + H+ <=> 3-methyl-2-oxobutanoate + Acetyl-CoA + H2O  (cytosol)
   Genes: ERR1022287.contigs.RAST.CDS.108
   MetaNetX MNXR3135

6. Valine Transaminase, EC 2.6.1.42, 2.6.1.6
   2-Oxoglutarate + L-valine <=> 3-methyl-2-oxobutanoate + L-glutamate  (cytosol)
   Genes: ERR1022287.contigs.RAST.CDS.483
   KEGG R01214; MetaNetX MNXR96230

7. Isoleucine Transaminase, EC 2.6.1.42
   2-Oxoglutarate + L-isoleucine <=> 3-methyl-2-oxopentanoate + L-glutamate  (cytosol)
   Genes: ERR1022287.contigs.RAST.CDS.483
   Rhea 24804; KEGG R02199; MetaNetX MNXR96228

8. 2-oxoisovalerate dehydrogenase (acylating; 3-methyl-2-oxopentanoate), EC 1.2.1.25
   3-methyl-2-oxopentanoate + CoA + NAD+ => 2-methylbutanoyl-CoA(4-) + CO2 + NADH  (cytosol)
   MetaNetX MNXR79602

9. (S)-2-methylbutanoyl-CoA:oxygen 2,3-oxidoreductase, EC 1.3.8.1
   2 2-methylbutanoyl-CoA(4-) + O2 => 2 2-methylcrotonoyl-CoA(4-) + 2 H2O  (cytosol)
   Genes: ERR1022287.contigs.RAST.CDS.1949
   MetaNetX MNXR79601

10. Leucine Transaminase, EC 2.6.1.42, 2.6.1.6, 2.6.1.67
   2-Oxoglutarate + L-leucine <=> 4-methyl-2-oxopentanoate + L-glutamate  (cytosol)
   Genes: ERR1022287.contigs.RAST.CDS.483
   Rhea 18324; KEGG R01090; MetaNetX MNXR96229

11. 2-oxoisovalerate dehydrogenase (acylating; 4-methyl-2-oxopentaoate), EC 1.2.1.25
   4-methyl-2-oxopentanoate + CoA + NAD+ <=> CO2 + Isovaleryl-CoA + NADH  (cytosol)
   MetaNetX MNXR3955

12. Dihydroxy-acid dehydratase (2,3-dihydroxy-3-methylpentanoate), EC 4.2.1.9
   (R)-2,3-Dihydroxy-3-methylpentanoate => 3-methyl-2-oxopentanoate + H2O  (cytosol)
   Genes: ERR1022287.contigs.RAST.CDS.2197
   MetaNetX MNXR79704

13. 3 hydroxyisobutyrate dehydrogenase, EC 1.1.1.31
   3-hydroxy-2-methylpropanoate + NAD+ => 2-methyl-3-oxopropanoate + H+ + NADH  (cytosol)
   Genes: ERR1022287.contigs.RAST.CDS.1950
   MetaNetX MNXR2960

14. 3-isopropylmalate dehydrogenase (EC 1.1.1.85)
   3-Carboxy-2-hydroxy-4-methylpentanoate + NAD+ <=> 3-Carboxy-4-methyl-2-oxopentanoate + H+ + NADH  (cytosol)
   Genes: ERR1022287.contigs.RAST.CDS.2198
   MetaNetX MNXR3132

15. 3-isopropylmalate dehydratase, EC 4.2.1.33
   3-Carboxy-2-hydroxy-4-methylpentanoate <=> 2-Isopropylmaleate + H2O  (cytosol)
   Genes: ERR1022287.contigs.RAST.CDS.2199 or ERR1022287.contigs.RAST.CDS.2200 or (ERR1022287.contigs.RAST.CDS.2200 and ERR1022287.contigs.RAST.CDS.2199)
   MetaNetX MNXR3134

16. 2-isopropylmalate hydratase, EC 4.2.1.33
   2-Isopropylmaleate + H2O <=> 3-Carboxy-3-hydroxy-4-methylpentanoate  (cytosol)
   Genes: ERR1022287.contigs.RAST.CDS.2199 or ERR1022287.contigs.RAST.CDS.2200 or (ERR1022287.contigs.RAST.CDS.2200 and ERR1022287.contigs.RAST.CDS.2199)
   MetaNetX MNXR3133

17. ketol-acid reductoisomerase (2,3-dihydroxy-3-methylbutanoate), EC 1.1.1.86
   (R)-2,3-Dihydroxy-3-methylbutanoate + NADP+ <=> (S)-2-Acetolactate + H+ + NADPH  (cytosol)
   Genes: ERR1022287.contigs.RAST.CDS.1884
   MetaNetX MNXR69294

18. 2-Acetolactate pyruvate-lyase (carboxylating), EC 2.2.1.6
   (S)-2-Acetolactate + Thiamine diphosphate <=> Hydroxy ethyl Thiamin diphosphate + Pyruvate  (cytosol)
   Genes: (ERR1022287.contigs.RAST.CDS.1896 or ERR1022287.contigs.RAST.CDS.1885) and (ERR1022287.contigs.RAST.CDS.2196 or ERR1022287.contigs.RAST.CDS.1897)
   MetaNetX MNXR70454

19. (S)-2-Aceto-2-hydroxybutanoate pyruvate-lyase (carboxylating), EC 2.2.1.6
   2-Oxobutanoate + Hydroxy ethyl Thiamin diphosphate <=> (S)-2-Aceto-2-hydroxybutanoate + Thiamine diphosphate  (cytosol)
   Genes: (ERR1022287.contigs.RAST.CDS.1885 or ERR1022287.contigs.RAST.CDS.1896) and (ERR1022287.contigs.RAST.CDS.2196 or ERR1022287.contigs.RAST.CDS.1897)
   MetaNetX MNXR79679

20. pyruvatethiamin diphosphate acetaldehydetransferase, EC 2.2.1.6
   H+ + Pyruvate + Thiamine diphosphate => CO2 + Hydroxy ethyl Thiamin diphosphate  (cytosol)
   Genes: (ERR1022287.contigs.RAST.CDS.1896 or ERR1022287.contigs.RAST.CDS.1885) and (ERR1022287.contigs.RAST.CDS.2196 or ERR1022287.contigs.RAST.CDS.1897)
   MetaNetX MNXR73600

21. (S)-2-Acetolactate isomerase, EC 5.4.99.3, 1.1.1.86
   (S)-2-Acetolactate <=> 2-Oxo-3-hydroxyisovalerate  (cytosol)
   Genes: ERR1022287.contigs.RAST.CDS.1884
   MetaNetX MNXR74397

22. ketol-acid reductoisomerase (2,3-dihydroxy-3-methylbutanoate), EC 1.1.1.86
   (R)-2,3-Dihydroxy-3-methylbutanoate + NADP+ <=> 2-Oxo-3-hydroxyisovalerate + H+ + NADPH  (cytosol)
   Genes: ERR1022287.contigs.RAST.CDS.1884
   MetaNetX MNXR74267

23. 2-Methylacetyl-CoA thiolase, EC 2.3.1.16
   2-methylacetoacetyl-CoA(4-) + CoA => Acetyl-CoA + Propanoyl-CoA  (cytosol)
   Genes: ERR1022287.contigs.RAST.CDS.1952
   MetaNetX MNXR342

24. Methylmalonyl Coenzyme A Decarboxylase, EC 4.1.1.9
   H+ + (S)-methylmalonyl-CoA(5-) => CO2 + Propanoyl-CoA  (cytosol)
   Genes: ERR1022287.contigs.RAST.CDS.156
   MetaNetX MNXR74464

Genes: ERR1022287.contigs.RAST.CDS.1884, ERR1022287.contigs.RAST.CDS.108, ERR1022287.contigs.RAST.CDS.1885, ERR1022287.contigs.RAST.CDS.1896, ERR1022287.contigs.RAST.CDS.2196, ERR1022287.contigs.RAST.CDS.1897, ERR1022287.contigs.RAST.CDS.1949, ERR1022287.contigs.RAST.CDS.2197, ERR1022287.contigs.RAST.CDS.1950, ERR1022287.contigs.RAST.CDS.483, ERR1022287.contigs.RAST.CDS.2198, ERR1022287.contigs.RAST.CDS.2199, ERR1022287.contigs.RAST.CDS.2200, ERR1022287.contigs.RAST.CDS.1952, ERR1022287.contigs.RAST.CDS.156